Organism: Cajanus Cajan
Source: PigeonpeaCyc enzyme list, placed on PMN pathways by enzyme name (computationally predicted pathway/genome database)

Reaction steps:
1. 2 siderophore-bound Fe(III) + NADH => 2 siderophore-bound Fe(II) + NAD+ + H+ (EC 1.16.1.7)
   enzyme: ferric-chelate reductase (NADH), encoded by CAJAN_20758.1, CAJAN_20759.1, CAJAN_20760.1, CAJAN_20761.1, CAJAN_18293.1, CAJAN_09179.1, CAJAN_07254.1, CAJAN_16634.1
2. a siderophore-bound Fe(II) + H+ => a siderophore + Fe2+ (spontaneous)
3. 2 Fe2+ [out] => 2 Fe2+ [in] (location: extracellular space to cytosol)
   no enzyme is linked to this step in the database

Genes (8): CAJAN_20758.1, CAJAN_20759.1, CAJAN_20760.1, CAJAN_20761.1, CAJAN_18293.1, CAJAN_09179.1, CAJAN_07254.1, CAJAN_16634.1

The pathway described above is: iron reduction and absorption

Identifier: PWY-5934
Synonyms: Fe(III)-reduction; Fe(II) transport; Fe(III)-chelation and Fe(II) transport; strategy I iron uptake
Pathway class: Iron Metabolism
Evidence in the reference record: experimental
References: PMID 10067892, 11389759, 12084823

Summary (from the reference record of this pathway):
Iron deficiency effects all aspects of plant development especially photosynthesis, respiration, and growth processes. Though abundant in soil iron is frequently in an insoluble form and consequently plants have evolved several tightly regulated strategies to absorb this vital micronutrient. Chelation of Fe3+ by secreted molecules from the plant roots is one such strategy [PMID 17449639]. Under low Fe conditions an iron chelate reductase is induced wich reduce the Fe3+ to Fe2+. This is then taken into the plant by Fe-regulated transporters in the roots, this mechanism is wide spread in non graminaceous plants.
